Predicted complex DHX32-NUDCD1
Organism: Homo sapiens
Complex Portal accession: CPX-16539

Components:
1. DHX32 (Putative pre-mRNA-splicing factor ATP-dependent RNA helicase DHX32, UniProt Q7L7V1)
2. NUDCD1 (NudC domain-containing protein 1, UniProt Q96RS6)

hu.MAP: huMAP3_00280.1
Evidence: machine learning method evidence used in automatic assertion (ECO:0008004)